Phosphatidylinositol phosphate biosynthesis in Streptomyces marianii

Class: Phospholipid metabolism. Proteins placed by automatic annotation (unreviewed entries).

Member. Genes: FEF34_32200 (A0A5R9EGN0)
  1,2-di-(9Z-octadecenoyl)-sn-glycero-3-cytidine-5'-diphosphate + 1D-myo-inositol 3-phosphate = 1,2-di-(9Z-octadecenoyl)-sn-glycero-3-phospho-(1D-myo-inositol-3-phosphate) + CMP + H(+) [RHEA:61216]
  a CDP-1,2-diacyl-sn-glycerol + 1D-myo-inositol 3-phosphate = a 1,2-diacyl-sn-glycero-3-phospho-(1D-myo-inositol-3-phosphate) + CMP + H(+) [RHEA:60504]
